A KEGG organism pathway
Organism: Candidatus Planktophila versatilis (Prokaryotes > Bacteria > Actinomycetota > Planktophila)
Genes are placed on KEGG's reference pathway by orthology. The organism may not use every step.

[Genes]
  A1sIA79_04490: ribonuclease E [K08300; EC 3.1.26.12]
  A1sIA79_00605: enolase [K01689; EC 4.2.1.11]
  A1sIA79_05315: enolase [K01689; EC 4.2.1.11]
  A1sIA79_04265: polyribonucleotide nucleotidyltransferase [K00962; EC 2.7.7.8]
  A1sIA79_01135: transcription termination factor Rho [K03628]
  A1sIA79_04225: ribonuclease J [K12574; EC 3.1.-.-]
  A1sIA79_00025: molecular chaperone DnaK [K04043]
  A1sIA79_00390: chaperonin GroEL [K04077; EC 5.6.1.7]
  A1sIA79_05355: chaperonin GroEL [K04077; EC 5.6.1.7]
  A1sIA79_01630: polyphosphate kinase [K00937; EC 2.7.4.1]
  A1sIA79_06780: poly(A) polymerase [K00970; EC 2.7.7.19]

This pathway is RNA degradation - Candidatus Planktophila versatilis.
KEGG pathway pvs03018
Class: Genetic Information Processing > Folding, sorting and degradation
